Organism: Brassica oleracea
Source: MapMan bin assignment (PLAZA 5.0)

Enzyme (1):
BolC7t44813H

SAM-dependent carboxyl methyltransferase (3):
BolC1t02158H, BolC3t14018H, BolC8t48661H

Hydration enzyme (2):
BolC4t22793H, BolC4t28035H

2-oxidase (12):
BolC2t09575H, BolC3t14620H, BolC3t14883H, BolC3t19890H, BolC4t21968H, BolC4t23031H, BolC4t27855H, BolC5t28903H, BolC5t31602H, BolC5t32302H, BolC6t40257H, BolC7t42044H

MapMan bin: Phytohormone action > gibberellin > modification and degradation
Identifier: 11.6.3
Parent bin: Phytohormone action > gibberellin
Child terms with annotated genes: Phytohormone action > gibberellin > modification and degradation > gibberellin modification enzyme (ELA) (1); Phytohormone action > gibberellin > modification and degradation > SAM-dependent carboxyl methyltransferase (GAMT) (3); Phytohormone action > gibberellin > modification and degradation > gibberellin-A12 hydration enzyme (GAS2) (2); Phytohormone action > gibberellin > modification and degradation > gibberellin 2-oxidase (Ga2-Ox) (12)
